A KEGG organism pathway
Organism: Petaurus breviceps papuanus (sugar glider) (Eukaryotes > Animals > Mammals > other Metatheria)
The steps and any description are KEGG's general ones. This genome's genes are matched to them by orthology.

Interactions and regulation (reference wiring, genes placed by orthology):
  Key: -> activation, -| inhibition, => induced expression, =| repressed expression, --- binding, -+- dissociation, ..> indirect effect, -/- lost interaction, ... state change.
  KIT -> PIK3CB group (PIK3CB, PIK3CD, PIK3CA, PIK3R2, PIK3R1, 138165020 [PIK3R1_2_3], 138165383 [PIK3R1_2_3]); GRB2; STAT3/138145963 [STAT5A]/138145964 [STAT5B]
  GRB2 -> SOS2/SOS1
  SOS2/SOS1 -> NRAS
  NRAS -> PIK3CB group; BRAF/RAF1
  PIK3CB group is linked to AKT3/AKT2/AKT1 via Phosphatidylinositol-3,4,5-trisphosphate
  AKT3/AKT2/AKT1 -> CHUK/IKBKB/IKBKG; MTOR (phosphorylation)
  AKT3/AKT2/AKT1 -| BAD (phosphorylation)
  CHUK/IKBKB/IKBKG ..> NFKB1/RELA
  MTOR -> RPS6KB1/138161665 [RPS6KB]/138161684 [RPS6KB]
  MTOR -| EIF4EBP1
  BRAF/RAF1 -> MAP2K1/MAP2K2 (phosphorylation)
  MAP2K1/MAP2K2 -> MAPK3/MAPK1 (phosphorylation)
  STAT3/138145963 [STAT5A]/138145964 [STAT5B] => PIM1; PIM2
  FLT3 -> PIK3CB group; GRB2; STAT3/138145963 [STAT5A]/138145964 [STAT5B]
  FLT3 -| CEBPA; SPI1
  SPI1 -/- CD14; 138158899 [ITGAM]
  CEBPA -/- PER2
  RUNX1 -/- CSF1R; 138145747 [MPO]; CSF2
  RUNX1/RUNX1T1 -| CEBPA; SPI1
  RUNX1/RUNX1T1 => JUP
  JUP => CCND1; MYC; PPARD
  JUP --- TCF7 group (TCF7, TCF7L1, TCF7L2, LEF1)
  SPI1 -/- CSF1R
  RARA/PML => CCNA1/CCNA2; JUP; RARA/ZBTB16; MYC
  RARA/PML -| SPI1
  RARA/PML =| CEBPE; BCL2A1
  RARA/ZBTB16 => CCNA1/CCNA2; JUP
  RARA/ZBTB16 =| DUSP6

Genes:
  PIK3CB (138142833): phosphatidylinositol-4,5-bisphosphate 3-kinase catalytic subunit alpha/beta/delta [K00922; EC 2.7.1.153]
  PIK3CD (138154225): phosphatidylinositol-4,5-bisphosphate 3-kinase catalytic subunit alpha/beta/delta [K00922; EC 2.7.1.153]
  PIK3CA (138174464): phosphatidylinositol-4,5-bisphosphate 3-kinase catalytic subunit alpha/beta/delta [K00922; EC 2.7.1.153]
  BAD (138144806): Bcl-2-antagonist of cell death [K02158]
  BCL2A1 (138168602): hematopoietic Bcl-2-related protein A1 [K02162]
  NFKB1 (138165627): nuclear factor NF-kappa-B p105 subunit [K02580]
  TCF7 (138164215): transcription factor 7 [K02620]
  PER2 (138173268): period circadian protein 2 [K02633]
  PIK3R2 (138143450): phosphoinositide-3-kinase regulatory subunit alpha/beta/delta [K02649]
  138165020: phosphoinositide-3-kinase regulatory subunit alpha/beta/delta [K02649]
  138165383: phosphoinositide-3-kinase regulatory subunit alpha/beta/delta [K02649]
  PIK3R1 (138167502): phosphoinositide-3-kinase regulatory subunit alpha/beta/delta [K02649]
  SOS2 (138156847): son of sevenless [K03099]
  SOS1 (138177423): son of sevenless [K03099]
  GRB2 (138152519): growth factor receptor-bound protein 2 [K04364]
  BRAF (138160673): (RefSeq) serine\/threonine-protein kinase B-raf isoform X1 [K04365; EC 2.7.11.1]
  RAF1 (138158036): (RefSeq) RAF proto-oncogene serine\/threonine-protein kinase [K04366; EC 2.7.11.1]
  MAP2K1 (138169106): (RefSeq) dual specificity mitogen-activated protein kinase kinase 1 isoform X1 [K04368; EC 2.7.12.2]
  MAP2K2 (138160244): (RefSeq) dual specificity mitogen-activated protein kinase kinase 2 isoform X1 [K04369; EC 2.7.12.2]
  MAPK3 (138142603): (RefSeq) mitogen-activated protein kinase 3 isoform X1 [K04371; EC 2.7.11.24]
  MAPK1 (138171419): (RefSeq) mitogen-activated protein kinase 1 [K04371; EC 2.7.11.24]
  MYC (138156088): Myc proto-oncogene protein [K04377]
  CD14 (138174161): monocyte differentiation antigen CD14 [K04391]
  AKT3 (138143237): (RefSeq) RAC-gamma serine\/threonine-protein kinase [K04456; EC 2.7.11.1]
  AKT2 (138154252): (RefSeq) RAC-beta serine\/threonine-protein kinase [K04456; EC 2.7.11.1]
  AKT1 (138173755): (RefSeq) RAC-alpha serine\/threonine-protein kinase isoform X1 [K04456; EC 2.7.11.1]
  CHUK (138148571): (RefSeq) inhibitor of nuclear factor kappa-B kinase subunit alpha isoform X1 [K04467; EC 2.7.11.10]
  TCF7L1 (138144487): transcription factor 7-like 1 [K04490]
  TCF7L2 (138169488): transcription factor 7-like 2 [K04491]
  LEF1 (138166424): lymphoid enhancer-binding factor 1 [K04492]
  CCND1 (138144947): G1/S-specific cyclin-D1 [K04503]
  PPARD (138150115): peroxisome proliferator-activated receptor delta [K04504]
  RPS6KB1 (138153771): (RefSeq) ribosomal protein S6 kinase beta-1 isoform X1 [K04688; EC 2.7.11.1]
  138161665: ribosomal protein S6 kinase beta-2 [K04688; EC 2.7.11.1]
  138161684: ribosomal protein S6 kinase beta-2 [K04688; EC 2.7.11.1]
  STAT3 (138145962): signal transducer and activator of transcription 3 [K04692]
  PIM1 (138150146): (RefSeq) serine\/threonine-protein kinase pim-1 [K04702; EC 2.7.11.1]
  RELA (138144857): transcription factor p65 [K04735]
  CSF1R (138172778): (RefSeq) macrophage colony-stimulating factor 1 receptor [K05090; EC 2.7.10.1]
  KIT (138175016): (RefSeq) mast\/stem cell growth factor receptor Kit isoform X1 [K05091; EC 2.7.10.1]
  FLT3 (138154692): (RefSeq) receptor-type tyrosine-protein kinase FLT3 isoform X1 [K05092; EC 2.7.10.1]
  CSF2 (138163975): granulocyte-macrophage colony-stimulating factor [K05427]
  138158899: integrin alpha M [K06461]
  CCNA1 (138143435): cyclin-A [K06627]
  CCNA2 (138174571): cyclin-A [K06627]
  MTOR (138154328): (RefSeq) serine\/threonine-protein kinase mTOR [K07203; EC 2.7.11.1]
  EIF4EBP1 (138152124): eukaryotic translation initiation factor 4E binding protein 1 [K07205]
  IKBKB (138152084): (RefSeq) inhibitor of nuclear factor kappa-B kinase subunit beta isoform X1 [K07209; EC 2.7.11.10]
  IKBKG (138142668): (RefSeq) NF-kappa-B essential modulator isoform X1 [K07210]
  NRAS (138162824): GTPase NRas [K07828]
  RUNX1 (138151469): runt-related transcription factor 1 [K08367]
  RARA (138150785): retinoic acid receptor alpha [K08527]
  PIM2 (138177166): (RefSeq) serine\/threonine-protein kinase pim-2 [K08806; EC 2.7.11.1]
  CEBPA (138157137): CCAAT/enhancer binding protein (C/EBP), alpha [K09055]
  SPI1 (138163902): transcription factor PU.1 [K09438]
  CEBPE (138168474): CCAAT/enhancer binding protein (C/EBP), epsilon [K10051]
  RUNX1T1 (138160126): CBFA2/RNUX1 translocation partner 1 [K10053]
  PML (138148504): E3 SUMO-protein ligase PML [K10054; EC 2.3.2.-]
  ZBTB16 (138155107): zinc finger and BTB domain-containing protein 16 [K10055]
  JUP (138145994): junction plakoglobin [K10056]
  138145747: myeloperoxidase [K10789; EC 1.11.2.2]
  138145963: signal transducer and activator of transcription 5A [K11223]
  138145964: signal transducer and activator of transcription 5B [K11224]
  DUSP6 (138166670): dual specificity protein phosphatase 6 [K21946; EC 3.1.3.16, 3.1.3.48]

The pathway described above: Acute myeloid leukemia - Petaurus breviceps papuanus (sugar glider)
KEGG pathway pbrv05221
Class: Human Diseases > Cancer: specific types
